Organism: Vibrio ziniensis. Proteins placed by automatic annotation (unreviewed entries).

Sub-pathway: pyridoxal 5'-phosphate from pyridoxine 5'-phosphate
Step 1 of 1: pyridoxal 5'-phosphate synthase (EC 1.4.3.5). Genes: pdxH (G5S32_16985, A0A6G7CNQ2)
  pyridoxine 5'-phosphate + O2 = pyridoxal 5'-phosphate + H2O2 [RHEA:15149]
  pyridoxamine 5'-phosphate + O2 + H2O = pyridoxal 5'-phosphate + H2O2 + NH4(+) [RHEA:15817]

Pathway: pyridoxal 5'-phosphate salvage (cofactor metabolism) in Vibrio ziniensis.
